FAD biosynthesis in Pannonibacter tanglangensis

Class: Cofactor biosynthesis. Proteins placed by automatic annotation (unreviewed entries).

Sub-pathway: FAD from FMN
Step 1 of 1: FAD synthase (EC 2.7.7.2); riboflavin kinase (EC 2.7.1.26). Genes: GWI72_12045 (A0A7X5F561)
  FMN + ATP + H(+) = FAD + diphosphate [RHEA:17237]
  riboflavin + ATP = FMN + ADP + H(+) [RHEA:14357]
